Metabolic network rhea_DEIRA of Deinococcus radiodurans (strain ATCC 13939 / DSM 20539 / JCM 16871 / CCUG 27074 / LMG 4051 / NBRC 15346 / NCIMB 9279 / VKM B-1422 / R1): one group of reactions.

- peptide-methionine (S)-S-oxide reductase: [thioredoxin]-dithiol + L-methionyl-(S)-S-oxide-[protein] <=> [thioredoxin]-disulfide + L-methionyl-[protein] + H2O [generic compartment 1]. Genes: DR_1849
- peptide-methionine (S)-S-oxide reductase: [thioredoxin]-dithiol + L-methionine (S)-S-oxide <=> [thioredoxin]-disulfide + L-methionine + H2O [generic compartment 1]. Genes: DR_1849
- adenylyl-sulfate reductase (thioredoxin): [thioredoxin]-dithiol + adenosine 5'-phosphosulfate <=> [thioredoxin]-disulfide + AMP + sulfite [generic compartment 1]. Genes: DR_A0015
- peptide-methionine (R)-S-oxide reductase: [thioredoxin]-dithiol + L-methionyl-(R)-S-oxide-[protein] <=> [thioredoxin]-disulfide + L-methionyl-[protein] + H2O [generic compartment 1]. Genes: msrB

Group: Oxidoreductases: acting on a sulfur group of donors (EC 1.8)
